# Integrated stress response (ISR) signaling pathway - Ehrlichia muris
KEGG pathway emr04156
Organism: Ehrlichia muris (Prokaryotes > Bacteria > Alphaproteobacteria > Ehrlichia)
Derived from the reference map by orthology, which does not show that the pathway is active here.
Class: Cellular Processes > Cell growth and death

## Genes
  EMUR_01210: heat shock protein Hsp90 [K04079]
  EMUR_01025: tRNA-Met [K14230]
  EMUR_01930: tRNA-Met [K14230]
  EMUR_01970: tRNA-Met [K14230]
  EMUR_02020: tRNA-Met [K14230]
  dnaK (EMUR_02910): molecular chaperone DnaK [K04043]
  EMUR_03390: molecular chaperone GroeL [K04077; EC 5.6.1.7]
